Protein biosynthesis > organelle machinery > plastidial ribosome biogenesis > small ribosomal subunit proteome > component bS18c
Spirodela polyrhiza, MapMan bin assignment (MapMan store resource 545)

Identifier: 17.6.2.3.18
Parent bin: Protein biosynthesis > organelle machinery > plastidial ribosome biogenesis > small ribosomal subunit proteome

Genes assigned to this bin (2):
- spipo0g0110200
- yp_004769652.1
